L-homocysteine biosynthesis in Arthrobacter yangruifuii

Class: Amino-acid biosynthesis. Proteins placed by automatic annotation (unreviewed entries).

Sub-pathway: L-homocysteine from S-adenosyl-L-homocysteine
Step 1 of 1: adenosylhomocysteinase (EC 3.13.2.1). Genes: ahcY (GD627_13080, A0A5N6MG51)
  S-adenosyl-L-homocysteine + H2O = L-homocysteine + adenosine [RHEA:21708]
